Pathway: Taurine and hypotaurine metabolism - Piscinibacter gummiphilus
KEGG pathway rgu00430
Organism: Piscinibacter gummiphilus (Prokaryotes > Bacteria > Betaproteobacteria > Piscinibacter)
Genes are placed on KEGG's reference pathway by orthology. The organism may not use every step.
Class: Metabolism > Metabolism of other amino acids

Phosphate acetyltransferase-acetate kinase pathway, acetyl-CoA => acetate (module M00579, complete in this genome):
Step 1: Acetyl-CoA <=> Acetyl phosphate. Acetyl-CoA + Orthophosphate <=> CoA + Acetyl phosphate (R00230, EC 2.3.1.8). Catalysed by phosphate acetyltransferase: A4W93_02450, A4W93_10180.
Step 2: Acetyl phosphate <=> Acetate. ATP + Acetate <=> ADP + Acetyl phosphate (R00315, EC 2.7.2.1). Catalysed by acetate kinase: A4W93_02440, A4W93_10185.

Further reactions:
- Taurine => 5-L-Glutamyl-taurine. (5-L-Glutamyl)-peptide + Taurine <=> Peptide + 5-L-Glutamyl-taurine (R01687, EC 2.3.2.2). Catalysed by gamma-glutamyltranspeptidase / glutathione hydrolase: ggt (A4W93_17155), A4W93_19355, A4W93_22925.

Modules complete in this genome:
- Phosphate acetyltransferase-acetate kinase pathway, acetyl-CoA => acetate (M00579)
